Propanoyl-CoA degradation in Blastocystis hominis

Class: Metabolic intermediate metabolism. Proteins placed by automatic annotation (unreviewed entries).

Other members. Genes: GSBLH_T00002340001 (D8M2K1), GSBLH_T00002720001 (D8M2P4)
